UMP biosynthesis via salvage pathway in Tortispora caseinolytica NRRL Y-17796

Class: Pyrimidine metabolism. Proteins placed by automatic annotation (unreviewed entries).

Sub-pathway: UMP from uridine
Step 1 of 1: uridine/cytidine kinase (EC 2.7.1.48). Genes: CANCADRAFT_138604 (A0A1E4TC51)
  cytidine + ATP = CMP + ADP + H(+) [RHEA:24674]
  uridine + ATP = UMP + ADP + H(+) [RHEA:16825]
